Organism: Halanaerobium praevalens DSM 2228. Proteins placed by automatic annotation (unreviewed entries).

Sub-pathway: L-homoserine from L-aspartate
Step 1 of 3: aspartate kinase (EC 2.7.2.4). Genes: Hprae_0970 (E3DS00)
  L-aspartate + ATP = 4-phospho-L-aspartate + ADP [RHEA:23776]
Step 2 of 3: aspartate-semialdehyde dehydrogenase (EC 1.2.1.11). Genes: asd (Hprae_0987, E3DS17)
  L-aspartate 4-semialdehyde + phosphate + NADP(+) = 4-phospho-L-aspartate + NADPH + H(+) [RHEA:24284]

Sub-pathway: L-methionine from L-homocysteine (MetH route)
Step 1 of 1: methionine synthase (EC 2.1.1.13). Genes: Hprae_1346 (E3DMZ0)
  (6S)-5-methyl-5,6,7,8-tetrahydrofolate + L-homocysteine = (6S)-5,6,7,8-tetrahydrofolate + L-methionine [RHEA:11172]

Pathway: L-methionine biosynthesis via de novo pathway (amino-acid biosynthesis) in Halanaerobium praevalens DSM 2228.
